L-phenylalanine biosynthesis in Variovorax guangxiensis

Class: Amino-acid biosynthesis. Proteins placed by automatic annotation (unreviewed entries).

Sub-pathway: phenylpyruvate from prephenate
Step 1 of 1: prephenate dehydratase (EC 4.2.1.51). Genes: GGD71_006465 (A0A840FY04)
  prephenate + H(+) = 3-phenylpyruvate + CO2 + H2O [RHEA:21648]
Step 1 of 1: prephenate dehydratase (EC 4.2.1.51); chorismate mutase (EC 5.4.99.5). Genes: GGD71_001079 (A0A3S1F1Y5), pheA (EAH82_14700, A0A502DJQ2)
  prephenate + H(+) = 3-phenylpyruvate + CO2 + H2O [RHEA:21648]
  chorismate = prephenate [RHEA:13897]
